One subsystem of EMBL GEMs Aequorivita viscosa CGMCC 1 11023, a genome-scale metabolic model of Aequorivita viscosa CGMCC 1 11023: 20 reactions and 22 genes.
The model file names no subsystems; reactions are grouped by the subsystem or pathway that their identifiers have in BiGG, VMH, KEGG or MetaCyc, so a group may be only a fragment of its pathway.

1. Alcohol dehydrogenase (ethanol, NADP), EC 1.1.1.1, 1.1.1.184, 1.1.1.2
   Ethanol + NADP+ <=> Acetaldehyde + H+ + NADPH  (cytosol)
   Genes: WP_073214596.1

2. Enolase, EC 4.2.1.11
   D-Glycerate 2-phosphate <=> H2O + Phosphoenolpyruvate  (cytosol)
   Genes: WP_073215446.1

3. Pyruvate kinase, EC 2.7.1.40
   ADP + H+ + Phosphoenolpyruvate => ATP + Pyruvate  (cytosol)
   Genes: WP_073222162.1 or WP_073222167.1

4. L-lactate dehydrogenase, EC 1.1.1.27
   L-Lactate + NAD+ <=> H+ + NADH + Pyruvate  (cytosol)

5. Pyruvate dehydrogenase, EC 2.3.1.12
   CoA + NAD+ + Pyruvate => Acetyl-CoA + CO2 + NADH  (cytosol)
   Genes: WP_073215874.1 and WP_073215877.1 and WP_073219358.1 and WP_073221641.1

6. Glycine-cleavage complex, EC 1.8.1.4
   NAD+ + Dihydrolipolprotein => H+ + NADH + Lipoylprotein  (cytosol)
   Genes: WP_073219358.1

7. PEPCK re, EC 4.1.1.32
   GTP + Oxaloacetate => CO2 + GDP + Phosphoenolpyruvate  (cytosol)
   Genes: WP_073220846.1

8. Glucose-6-phosphate isomerase, EC 5.3.1.9
   D-Glucose 6-phosphate <=> D-Fructose 6-phosphate  (cytosol)
   Genes: WP_073214351.1

9. Fructose 6-phosphate aldolase, EC 4.1.2
   D-Fructose 6-phosphate <=> Dihydroxyacetone + Glyceraldehyde 3-phosphate  (cytosol)

10. Fructose-bisphosphate aldolase, EC 4.1.2.13
   D-Fructose 1,6-bisphosphate <=> Dihydroxyacetone phosphate + Glyceraldehyde 3-phosphate  (cytosol)
   Genes: WP_073218636.1

11. Triose-phosphate isomerase, EC 5.3.1.1
   Dihydroxyacetone phosphate <=> Glyceraldehyde 3-phosphate  (cytosol)
   Genes: WP_073214781.1 or WP_073219825.1

12. Glyceraldehyde-3-phosphate dehydrogenase, EC 1.2.1.59
   Glyceraldehyde 3-phosphate + NAD+ + Phosphate <=> 3-Phospho-D-glyceroyl phosphate + H+ + NADH  (cytosol)
   Genes: WP_073214344.1 or WP_073218168.1 or WP_073219417.1

13. Glyceraldehyde-3-phosphate dehydrogenase (NAD(P)+) (phosphorylating), EC 1.2.1.59
   3-Phospho-D-glyceroyl phosphate + H+ + NADPH => Glyceraldehyde 3-phosphate + NADP+ + Phosphate  (cytosol)
   Genes: WP_073218168.1

14. Phosphoglycerate kinase, EC 2.7.2.3
   3-Phospho-D-glycerate + ATP <=> 3-Phospho-D-glyceroyl phosphate + ADP  (cytosol)
   Genes: WP_073214781.1

15. Phosphofructokinase, EC 2.7.1.11
   ATP + D-Fructose 6-phosphate => ADP + D-Fructose 1,6-bisphosphate + H+  (cytosol)
   Genes: WP_073214341.1

16. Fructose-bisphosphatase, EC 3.1.3.11
   D-Fructose 1,6-bisphosphate + H2O => D-Fructose 6-phosphate + Phosphate  (cytosol)
   Genes: WP_073217824.1

17. Phosphoglycerate mutase, EC 5.4.2.12
   D-Glycerate 2-phosphate <=> 3-Phospho-D-glycerate  (cytosol)
   Genes: WP_073217993.1 or WP_073219795.1

18. Glycogen phosphorylase
   Glycogen + Phosphate => D-Glucose 1-phosphate  (cytosol)

19. Glucose-1-phosphate adenylyltransferase, EC 2.7.7.27
   ATP + D-Glucose 1-phosphate + H+ => ADPglucose + Diphosphate  (cytosol)

20. Glycogen synthase (ADPGlc), EC 2.4.1.21
   ADPglucose => ADP + Glycogen + H+  (cytosol)
   Genes: WP_073213671.1 or WP_073219450.1

Genes: WP_073214596.1, WP_073215446.1, WP_073218636.1, WP_073217824.1, WP_073214344.1, WP_073218168.1, WP_073219417.1, WP_073219358.1, WP_073213671.1, WP_073219450.1, WP_073215874.1, WP_073215877.1, WP_073221641.1, WP_073220846.1, WP_073214341.1, WP_073214351.1, WP_073214781.1, WP_073217993.1, WP_073219795.1, WP_073222162.1, WP_073222167.1, WP_073219825.1

Subsystem: Glycolysis / Gluconeogenesis